Cofactor biosyntheses

Organism: Glycine soja
Source: Plant Reactome R-GSO-2867929

Inferred computationally, by protein orthology, from the curated rice pathway; names of forms and residue numbers follow that pathway's proteins.

Parent pathway: Metabolism and regulation
Contains the pathways:
- Ascorbate biosynthesis
- Biotin biosynthesis II
- Chlorophyll a biosynthesis I
- Chlorophyll a biosynthesis II
- Chlorophyll cycle
- Flavin biosynthesis
- Folate polyglutamylation I
- Folate polyglutamylation II
- Gamma-glutamyl cycle
- Glutathione biosynthesis
- Glutathione redox reactions I
- Glutathione redox reactions II
- Methylerythritol phosphate pathway
- NAD biosynthesis I (from aspartate)
- Pantothenate and coenzyme A biosynthesis III
- Pantothenate biosynthesis I
- Pantothenate biosynthesis II
- Pantothenate biosynthesis III
- Phylloquinone biosynthesis
- Pyridoxal 5'-phosphate biosynthesis
- Pyridoxal 5'-phosphate salvage pathway
- Pyridoxamine anabolism
- Tetrahydrofolate biosynthesis I
- Tetrahydrofolate biosynthesis II
- Tetrapyrrole biosynthesis I
- Thiamine biosynthesis
- Vitamin E biosynthesis

Members (sub-pathways included) (183): LOC114367021, LOC114367562, LOC114367971, LOC114368608, LOC114368629, LOC114369238, LOC114369452, LOC114370025, LOC114371781, LOC114371939, LOC114371997, LOC114372241, LOC114372299, LOC114372306, LOC114372423, LOC114373580, LOC114373581, LOC114374890, LOC114375970, LOC114376104, LOC114376208, LOC114376341, LOC114376411, LOC114376495, LOC114376858, LOC114376919, LOC114376956, LOC114377030, LOC114377121, LOC114377441, LOC114378746, LOC114378747, LOC114379081, LOC114379531, LOC114379757, LOC114379844, LOC114380012, LOC114380226, LOC114380371, LOC114380395, LOC114381945, LOC114382299, LOC114382385, LOC114382432, LOC114382774, LOC114382779, LOC114382800, LOC114382820, LOC114382958, LOC114383740, LOC114384147, LOC114384704, LOC114384850, LOC114385010, LOC114385069, LOC114385650, LOC114387484, LOC114387614, LOC114388296, LOC114388732, LOC114389040, LOC114389326, LOC114389519, LOC114389734, LOC114390102, LOC114390234, LOC114390769, LOC114390803, LOC114391031, LOC114391681, LOC114391749, LOC114391775, LOC114392243, LOC114392628, LOC114392705, LOC114392810, LOC114392844, LOC114393249, LOC114393328, LOC114393432, LOC114393662, LOC114393879, LOC114393917, LOC114394461, LOC114394510, LOC114394582, LOC114395186, LOC114395316, LOC114395324, LOC114396551, LOC114396683, LOC114396775, LOC114396828, LOC114397453, LOC114397459, LOC114397483, LOC114398160, LOC114398560, LOC114398564, LOC114398607, LOC114398644, LOC114398903, LOC114399768, LOC114399769, LOC114399970, LOC114400144, LOC114400533, LOC114400773, LOC114400839, LOC114401308, LOC114402661, LOC114403164, LOC114403352, LOC114403354, LOC114403657, LOC114403861, LOC114405753, LOC114406010, LOC114407281, LOC114407632, LOC114407699, LOC114407737, LOC114408387, LOC114408452, LOC114408646, LOC114408686, LOC114408993, LOC114409196, LOC114409208, LOC114410402, LOC114411685, LOC114411854, LOC114411885, LOC114411960, LOC114412452, LOC114412692, LOC114412775, LOC114413083, LOC114413369, LOC114413385, LOC114413481, LOC114413674, LOC114414100, LOC114414413, LOC114414471, LOC114415010, LOC114415233, LOC114416447, LOC114416718, LOC114418025, LOC114418372, LOC114418415, LOC114418446, LOC114419087, LOC114419441, LOC114419487, LOC114420091, LOC114420225, LOC114421004, LOC114421006, LOC114421020, LOC114421095, LOC114421229, LOC114421349, LOC114421382, LOC114421391, LOC114421503, LOC114421575, LOC114422114, LOC114422171, LOC114422268, LOC114422519, LOC114422623, LOC114423142, LOC114423249, LOC114423846, LOC114424522, LOC114424555, LOC114424699, LOC114425103, LOC114425242, LOC114425650, LOC114425831